Organism: Microbacterium saccharophilum. Proteins placed by automatic annotation (unreviewed entries).

Sub-pathway: L-valine from pyruvate
Step 1 of 4: acetolactate synthase (EC 2.2.1.6). Genes: ilvN (FVP74_05650, A0A5C8I4W8), FVP74_05655 (A0A5C8I6Y8)
  2 pyruvate + H(+) = (2S)-2-acetolactate + CO2 [RHEA:25249]
Step 2 of 4: ketol-acid reductoisomerase (NADP(+)) (EC 1.1.1.86); ketol-acid reductoisomerase [NAD(P)(+)] (EC 1.1.1.383). Genes: ilvC (FVP74_05645, A0A5C8I4W9)
  (2R)-2,3-dihydroxy-3-methylbutanoate + NADP(+) = (2S)-2-acetolactate + NADPH + H(+) [RHEA:22068]
  (2R,3R)-2,3-dihydroxy-3-methylpentanoate + NADP(+) = (S)-2-ethyl-2-hydroxy-3-oxobutanoate + NADPH + H(+) [RHEA:13493]
Step 3 of 4: dihydroxy-acid dehydratase (EC 4.2.1.9). Genes: ilvD (FVP74_05660, A0A5C8I785)
  (2R)-2,3-dihydroxy-3-methylbutanoate = 3-methyl-2-oxobutanoate + H2O [RHEA:24809]
  (2R,3R)-2,3-dihydroxy-3-methylpentanoate = (S)-3-methyl-2-oxopentanoate + H2O [RHEA:27694]
Step 4 of 4: branched-chain-amino-acid transaminase (EC 2.6.1.42). Genes: FVP74_05605 (A0A5C8I775)
  L-leucine + 2-oxoglutarate = 4-methyl-2-oxopentanoate + L-glutamate [RHEA:18321]
  L-isoleucine + 2-oxoglutarate = (S)-3-methyl-2-oxopentanoate + L-glutamate [RHEA:24801]
  L-valine + 2-oxoglutarate = 3-methyl-2-oxobutanoate + L-glutamate [RHEA:24813]

Pathway: L-valine biosynthesis (amino-acid biosynthesis) in Microbacterium saccharophilum.
